Transport, Inner Membrane in Lactobacillus aviarius subsp aviarius DSM 20655
Subsystem of EMBL GEMs Lactobacillus aviarius subsp aviarius DSM 20655, a genome-scale metabolic model of Lactobacillus aviarius subsp aviarius DSM 20655. It holds 43 reactions and 14 genes.
The model file names no subsystems; reactions are grouped by the subsystem or pathway that their identifiers have in BiGG, VMH, KEGG or MetaCyc, so a group may be only a fragment of its pathway.

reaction | equation | compartment | EC | gene rule | PMID
2AGPA120tipp: 2-Acyl-sn-glycero-3-phosphatidate (n-C12:0) transporter via facilitated diffusion (periplasm) | 2-dodecanoyl-sn-glycerol 3-phosphate [periplasm] → 2-dodecanoyl-sn-glycerol 3-phosphate [cytosol] | several | - | - | -
2AGPA140tipp: 2-Acyl-sn-glycero-3-phosphatidate (n-C14:0) transporter via facilitated diffusion (periplasm) | 2-tetradecanoyl-sn-glycerol 3-phosphate [periplasm] → 2-tetradecanoyl-sn-glycerol 3-phosphate [cytosol] | several | - | - | -
2AGPA160tipp: 2-Acyl-sn-glycero-3-phosphatidate (n-C16:0) transporter via facilitated diffusion (periplasm) | 2-hexadecanoyl-sn-glycerol 3-phosphate [periplasm] → 2-hexadecanoyl-sn-glycerol 3-phosphate [cytosol] | several | - | - | -
2AGPA180tipp: 2-Acyl-sn-glycero-3-phosphatidate (n-C18:0) transporter via facilitated diffusion (periplasm) | 2-octadecanoyl-sn-glycerol 3-phosphate [periplasm] → 2-octadecanoyl-sn-glycerol 3-phosphate [cytosol] | several | - | - | -
2AGPA181tipp: 2-Acyl-sn-glycero-3-phosphatidate (n-C18:1) transporter via facilitated diffusion (periplasm) | 2-octadec-11-enoyl-sn-glycerol 3-phosphate [periplasm] → 2-octadec-11-enoyl-sn-glycerol 3-phosphate [cytosol] | several | - | - | -
2AGPE120tipp: 2-Acyl-sn-glycero-3-phosphoethanolamine (n-C12:0) transporter via facilitated diffusion (periplasm) | 2-Acyl-sn-glycero-3-phosphoethanolamine (n-C12:0) [periplasm] → 2-Acyl-sn-glycero-3-phosphoethanolamine (n-C12:0) [cytosol] | several | - | - | -
2AGPE140tipp: 2-Acyl-sn-glycero-3-phosphoethanolamine (n-C14:0) transporter via facilitated diffusion (periplasm) | 2-Acyl-sn-glycero-3-phosphoethanolamine (n-C14:0) [periplasm] → 2-Acyl-sn-glycero-3-phosphoethanolamine (n-C14:0) [cytosol] | several | - | - | -
2AGPE141tipp: 2-Acyl-sn-glycero-3-phosphoethanolamine (n-C14:1) transporter via facilitated diffusion (periplasm) | 2-Acyl-sn-glycero-3-phosphoethanolamine (n-C14:1) [periplasm] → 2-Acyl-sn-glycero-3-phosphoethanolamine (n-C14:1) [cytosol] | several | - | - | -
2AGPE160tipp: 2-Acyl-sn-glycero-3-phosphoethanolamine (n-C16:0) transporter via facilitated diffusion (periplasm) | 2-Acyl-sn-glycero-3-phosphoethanolamine (n-C16:0) [periplasm] → 2-Acyl-sn-glycero-3-phosphoethanolamine (n-C16:0) [cytosol] | several | - | - | -
2AGPE161tipp: 2-Acyl-sn-glycero-3-phosphoethanolamine (n-C16:1) transporter via facilitated diffusion (periplasm) | 2-Acyl-sn-glycero-3-phosphoethanolamine (n-C16:1) [periplasm] → 2-Acyl-sn-glycero-3-phosphoethanolamine (n-C16:1) [cytosol] | several | - | - | -
2AGPE180tipp: 2-Acyl-sn-glycero-3-phosphoethanolamine (n-C18:0) transporter via facilitated diffusion (periplasm) | 2-Acyl-sn-glycero-3-phosphoethanolamine (n-C18:0) [periplasm] → 2-Acyl-sn-glycero-3-phosphoethanolamine (n-C18:0) [cytosol] | several | - | - | -
2AGPE181tipp: 2-Acyl-sn-glycero-3-phosphoethanolamine (n-C18:1) transporter via facilitated diffusion (periplasm) | 2-Acyl-sn-glycero-3-phosphoethanolamine (n-C18:1) [periplasm] → 2-Acyl-sn-glycero-3-phosphoethanolamine (n-C18:1) [cytosol] | several | - | - | -
2AGPG161tipp: 2-Acyl-sn-glycero-3-phosphoglycerol (n-C16:1) transporter via facilitated diffusion (periplasm) | 2-Acyl-sn-glycero-3-phosphoglycerol (n-C16:1) [periplasm] → 2-Acyl-sn-glycero-3-phosphoglycerol (n-C16:1) [cytosol] | several | - | - | -
4HOXPACt2pp: 4 hydroxyphenylacetate transport in via proton symport periplasm | H+ [periplasm] + 4-Hydroxyphenylacetate [periplasm] → H+ [cytosol] + 4-Hydroxyphenylacetate [cytosol] | several | - | WP_057826810.1 | -
ADEt2rpp: Adenine transport via proton symport (reversible) (periplasm) | Adenine [periplasm] + H+ [periplasm] ⇌ Adenine [cytosol] + H+ [cytosol] | several | - | WP_057827897.1 | -
ALAt2pp: L-alanine transport in via proton symport (periplasm) | L-Alanine [periplasm] + H+ [periplasm] → L-Alanine [cytosol] + H+ [cytosol] | several | - | WP_057828050.1 | -
ARGORNt7pp: Arginine/ornithine antiporter (periplasm) | Ornithine [cytosol] + L-Arginine [periplasm] ⇌ L-Arginine [cytosol] + Ornithine [periplasm] | several | - | WP_057827429.1 or WP_057828020.1 | -
CA2abcpp: Calcium transport via ABC system (periplasm) | ATP [cytosol] + H2O [cytosol] + Calcium [periplasm] → ADP [cytosol] + Calcium [cytosol] + H+ [cytosol] + Phosphate [cytosol] | several | 3.6.3.8 | WP_057827222.1 | -
CELBpts: Cellobiose transport via PEPPyr PTS | Phosphoenolpyruvate [cytosol] + Cellobiose [extracellular space] → Pyruvate [cytosol] + 6pgg c [cytosol] | several | - | WP_057826730.1 and WP_057826731.1 and WP_057827122.1 | -
DALAt2pp: D-alanine transport in via proton symport (periplasm) | D-Alanine [periplasm] + H+ [periplasm] → D-Alanine [cytosol] + H+ [cytosol] | several | - | WP_057828050.1 | -
DARBt3ipp: D-arabinose transport via proton antiport (periplasm) | H+ [periplasm] + D Arabinose [cytosol] → H+ [cytosol] + D Arabinose [periplasm] | several | - | WP_057826613.1 | -
DSERt2pp: D-serine transport in via proton symport (periplasm) | H+ [periplasm] + D-Serine [periplasm] → H+ [cytosol] + D-Serine [cytosol] | several | - | WP_057828050.1 | -
FEROXBFEabcpp: Ferrioxamine B fe transport via ABC system periplasm | ATP [cytosol] + H2O [cytosol] + Ferrioxamine-B-fe [periplasm] → ADP [cytosol] + H+ [cytosol] + Phosphate [cytosol] + Ferrioxamine-B-fe [cytosol] | several | - | - | -
FEROXBtpp: Ferrioxamine B facilitated transport periplasm | Ferrioxamine-B [periplasm] ⇌ Ferrioxamine-B [cytosol] | several | - | - | -
GLUABUTt7pp: 4-aminobutyrate/glutamate antiport (periplasm) | 4-Aminobutanoate [cytosol] + L-Glutamate [periplasm] ⇌ L-Glutamate [cytosol] + 4-Aminobutanoate [periplasm] | several | - | WP_057827432.1 | -
GLYCtpp: Glycerol transport via channel (periplasm) | Glycerol [cytosol] ⇌ Glycerol [periplasm] | several | - | none (spontaneous) | -
GLYt2pp: Glycine transport in via proton symport (periplasm) | Glycine [periplasm] + H+ [periplasm] → Glycine [cytosol] + H+ [cytosol] | several | - | WP_057828050.1 | -
H2Otpp: H2O transport via diffusion (periplasm) | H2O [periplasm] ⇌ H2O [cytosol] | several | - | none (spontaneous) | -
LYSt2pp: L-lysine transport in via proton symport (periplasm) | H+ [periplasm] + L-Lysine [periplasm] → H+ [cytosol] + L-Lysine [cytosol] | several | - | WP_057827292.1 | -
PA120abcpp: Phosphatidate transport via ABC system (n-C12:0, periplasm) | ATP [cytosol] + H2O [cytosol] + 1,2-didodecanoyl-sn-glycerol 3-phosphate [cytosol] → ADP [cytosol] + H+ [cytosol] + Phosphate [cytosol] + 1,2-didodecanoyl-sn-glycerol 3-phosphate [periplasm] | several | - | WP_057826841.1 or WP_057827452.1 | -
PA140abcpp: Phosphatidate transport via ABC system (n-C14:0, periplasm) | ATP [cytosol] + H2O [cytosol] + 1,2-ditetradecanoyl-sn-glycerol 3-phosphate [cytosol] → ADP [cytosol] + H+ [cytosol] + Phosphate [cytosol] + 1,2-ditetradecanoyl-sn-glycerol 3-phosphate [periplasm] | several | - | WP_057826841.1 or WP_057827452.1 | -
PA160abcpp: Phosphatidate transport via ABC system (n-C16:0, periplasm) | ATP [cytosol] + H2O [cytosol] + 1,2-dihexadecanoyl-sn-glycerol 3-phosphate [cytosol] → ADP [cytosol] + H+ [cytosol] + Phosphate [cytosol] + 1,2-dihexadecanoyl-sn-glycerol 3-phosphate [periplasm] | several | - | WP_057826841.1 or WP_057827452.1 | -
PA180abcpp: Phosphatidate transport via ABC system (n-C18:0, periplasm) | ATP [cytosol] + H2O [cytosol] + 1,2-dioctadecanoyl-sn-glycerol 3-phosphate [cytosol] → ADP [cytosol] + H+ [cytosol] + Phosphate [cytosol] + 1,2-dioctadecanoyl-sn-glycerol 3-phosphate [periplasm] | several | - | WP_057826841.1 or WP_057827452.1 | -
PA181abcpp: Phosphatidate transport via ABC system (n-C18:1, periplasm) | ATP [cytosol] + H2O [cytosol] + 1,2-dioctadec-11-enoyl-sn-glycerol 3-phosphate [cytosol] → ADP [cytosol] + H+ [cytosol] + Phosphate [cytosol] + 1,2-dioctadec-11-enoyl-sn-glycerol 3-phosphate [periplasm] | several | - | WP_057826841.1 or WP_057827452.1 | -
PE120abcpp: Phosphatidylethanolamine transport via ABC system (n-C12:0, periplasm) | ATP [cytosol] + H2O [cytosol] + Phosphatidylethanolamine (didodecanoyl, n-C12:0) [cytosol] → ADP [cytosol] + H+ [cytosol] + Phosphate [cytosol] + Phosphatidylethanolamine (didodecanoyl, n-C12:0) [periplasm] | several | - | WP_057826841.1 or WP_057827452.1 | -
PE140abcpp: Phosphatidylethanolamine transport via ABC system (n-C14:0, periplasm) | ATP [cytosol] + H2O [cytosol] + Phosphatidylethanolamine (ditetradecanoyl, n-C14:0) [cytosol] → ADP [cytosol] + H+ [cytosol] + Phosphate [cytosol] + Phosphatidylethanolamine (ditetradecanoyl, n-C14:0) [periplasm] | several | - | WP_057826841.1 or WP_057827452.1 | -
PE141abcpp: Phosphatidylethanolamine transport via ABC system (n-C14:1, periplasm) | ATP [cytosol] + H2O [cytosol] + Phosphatidylethanolamine (ditetradec-7-enoyl, n-C14:1) [cytosol] → ADP [cytosol] + H+ [cytosol] + Phosphate [cytosol] + Phosphatidylethanolamine (ditetradec-7-enoyl, n-C14:1) [periplasm] | several | - | WP_057826841.1 or WP_057827452.1 | -
PE160abcpp: Phosphatidylethanolamine transport via ABC system (n-C16:0, periplasm) | ATP [cytosol] + H2O [cytosol] + Phosphatidylethanolamine (dihexadecanoyl, n-C16:0) [cytosol] → ADP [cytosol] + H+ [cytosol] + Phosphate [cytosol] + Phosphatidylethanolamine (dihexadecanoyl, n-C16:0) [periplasm] | several | - | WP_057826841.1 or WP_057827452.1 | -
PE161abcpp: Phosphatidylethanolamine transport via ABC system (n-C16:1, periplasm) | ATP [cytosol] + H2O [cytosol] + Phosphatidylethanolamine (dihexadec-9enoyl, n-C16:1) [cytosol] → ADP [cytosol] + H+ [cytosol] + Phosphate [cytosol] + Phosphatidylethanolamine (dihexadec-9enoyl, n-C16:1) [periplasm] | several | - | WP_057826841.1 or WP_057827452.1 | -
PE180abcpp: Phosphatidylethanolamine transport via ABC system (n-C18:0, periplasm) | ATP [cytosol] + H2O [cytosol] + Phosphatidylethanolamine (dioctadecanoyl, n-C18:0) [cytosol] → ADP [cytosol] + H+ [cytosol] + Phosphate [cytosol] + Phosphatidylethanolamine (dioctadecanoyl, n-C18:0) [periplasm] | several | - | WP_057826841.1 or WP_057827452.1 | -
PE181abcpp: Phosphatidylethanolamine transport via ABC system (n-C18:1, periplasm) | ATP [cytosol] + H2O [cytosol] + Phosphatidylethanolamine (dioctadec-11-enoyl, n-C18:1) [cytosol] → ADP [cytosol] + H+ [cytosol] + Phosphate [cytosol] + Phosphatidylethanolamine (dioctadec-11-enoyl, n-C18:1) [periplasm] | several | - | WP_057826841.1 or WP_057827452.1 | -
PG161abcpp: Phosphatidylglycerol transport via ABC system (n-C16:1, periplasm) | ATP [cytosol] + H2O [cytosol] + Phosphatidylglycerol (dihexadec-9-enoyl, n-C16:1) [cytosol] → ADP [cytosol] + H+ [cytosol] + Phosphate [cytosol] + Phosphatidylglycerol (dihexadec-9-enoyl, n-C16:1) [periplasm] | several | - | WP_057826841.1 or WP_057827452.1 | -
SALCHS4abcpp: Salmochelin S4 transport via ABC system periplasm | ATP [cytosol] + H2O [cytosol] + Salmochelin-S4 [cytosol] → ADP [cytosol] + H+ [cytosol] + Phosphate [cytosol] + Salmochelin-S4 [periplasm] | several | - | - | -

Genes: WP_057826810.1, WP_057827897.1, WP_057828050.1, WP_057827429.1, WP_057828020.1, WP_057827222.1, WP_057826730.1, WP_057826731.1, WP_057827122.1, WP_057826613.1, WP_057827432.1, WP_057827292.1, WP_057826841.1, WP_057827452.1